Protein export - Salinicoccus bachuensis
KEGG pathway sbah03060
Organism: Salinicoccus bachuensis (Prokaryotes > Bacteria > Bacilli > Salinicoccus)
Derived from the reference map by orthology, which does not show that the pathway is active here.
Only part of this genome's gene assignments is listed here.
Class: Genetic Information Processing > Folding, sorting and degradation

Genes:
ffs (RQP18_13005): signal recognition particle 4.5S RNA [K01983]
secA (RQP18_02130): preprotein translocase subunit SecA [K03070; EC 7.4.2.8]
secE (RQP18_12535): preprotein translocase subunit SecE [K03073]
secG (RQP18_02290): preprotein translocase subunit SecG [K03075]
secY (RQP18_01040): preprotein translocase subunit SecY [K03076]
lepB (RQP18_02740): signal peptidase I [K03100; EC 3.4.21.89]
lspA (RQP18_04780): signal peptidase II [K03101; EC 3.4.23.36]
ffh (RQP18_05040): signal recognition particle subunit SRP54 [K03106; EC 3.6.5.4]
ftsY (RQP18_05030): fused signal recognition particle receptor [K03110]
tatC (RQP18_03065): sec-independent protein translocase protein TatC [K03118]
tatC (RQP18_03075): sec-independent protein translocase protein TatC [K03118]
tatC (RQP18_10485): sec-independent protein translocase protein TatC [K03118]
yajC (RQP18_05790): preprotein translocase subunit YajC [K03210]
yidC (RQP18_10645): YidC/Oxa1 family membrane protein insertase [K03217]
secDF (RQP18_05795): SecD/SecF fusion protein [K12257]
